Organism: Sphingobacterium corticibacterium. Proteins placed by automatic annotation (unreviewed entries).

Sub-pathway: AMP from IMP
Step 1 of 2: adenylosuccinate synthase (EC 6.3.4.4). Genes: purA (EWE74_02365, A0A4Q6XPR8), purA (EWE74_07175, A0A4Q6Y047)
  IMP + L-aspartate + GTP = N(6)-(1,2-dicarboxyethyl)-AMP + GDP + phosphate + 2 H(+) [RHEA:15753]
Step 2 of 2: adenylosuccinate lyase (EC 4.3.2.2). Genes: EWE74_10200 (A0A4V2DBX7)
  N(6)-(1,2-dicarboxyethyl)-AMP = fumarate + AMP [RHEA:16853]
  (2S)-2-[5-amino-1-(5-phospho-beta-D-ribosyl)imidazole-4-carboxamido]succinate = 5-amino-1-(5-phospho-beta-D-ribosyl)imidazole-4-carboxamide + fumarate [RHEA:23920]

Pathway: AMP biosynthesis via de novo pathway (purine metabolism) in Sphingobacterium corticibacterium.
